Organism: Thermococcus gammatolerans EJ3. Proteins placed by automatic annotation (unreviewed entries).

Other members. Genes: hom (TGAM_2031, C5A2B4)

Pathway: L-methionine biosynthesis via de novo pathway (amino-acid biosynthesis) in Thermococcus gammatolerans EJ3.
